Protoporphyrin-IX biosynthesis in Arthrospira sp. SRM16

Class: Porphyrin-containing compound metabolism. Proteins placed by automatic annotation (unreviewed entries).

Sub-pathway: coproporphyrinogen-III from 5-aminolevulinate
Step 4 of 4: uroporphyrinogen decarboxylase (EC 4.1.1.37). Genes: A-UPD (A0A4Y7LI17)
  uroporphyrinogen III + 4 H(+) = coproporphyrinogen III + 4 CO2 [RHEA:19865]
